A KEGG organism pathway
Organism: Pseudomonas anuradhapurensis (Prokaryotes > Bacteria > other Gammaproteobacteria > Pseudomonas)
Derived from the reference map by orthology, which does not show that the pathway is active here.

[Reaction sequence 1]
1) L-Aspartate => Iminoaspartate. L-Aspartate + Oxygen <=> Iminoaspartate + Hydrogen peroxide (R00481, EC 1.4.3.16). Catalysed by L-aspartate oxidase: nadB (HU763_019350).
2) Iminoaspartate => Quinolinate. Quinolinate + 2 H2O + Orthophosphate <=> Iminoaspartate + Glycerone phosphate (R04292, EC 2.5.1.72). Catalysed by quinolinate synthase: nadA (HU763_018140).
3) Quinolinate => Nicotinate D-ribonucleotide. Nicotinate D-ribonucleotide + Diphosphate + CO2 <=> Quinolinate + 5-Phospho-alpha-D-ribose 1-diphosphate (R03348, EC 2.4.2.19). Catalysed by nicotinate-nucleotide pyrophosphorylase (carboxylating): nadC (HU763_004145).
4) Nicotinate D-ribonucleotide <=> Deamino-NAD+. ATP + Nicotinate D-ribonucleotide <=> Diphosphate + Deamino-NAD+ (R03005, EC 2.7.7.18). Catalysed by nicotinate-nucleotide adenylyltransferase: nadD (HU763_021520).
5) Deamino-NAD+ => NAD+. ATP + Deamino-NAD+ + Ammonia <=> AMP + Diphosphate + NAD+ (R00189, EC 6.3.1.5). Catalysed by NAD+ synthase: nadE (HU763_021810).

[Further reactions]
  Nicotinate => 6-Hydroxynicotinate. Nicotinate + H2O + 2 Ferricytochrome <=> 6-Hydroxynicotinate + 2 Ferrocytochrome + 2 H+ (R09473, EC 1.17.2.1). Catalysed by nicotinate dehydrogenase subunit A: HU763_008055; nicotinate dehydrogenase subunit B: HU763_008050.
  Succinate semialdehyde => Succinate. Succinate semialdehyde + NAD+ + H2O <=> Succinate + NADH + H+ (R00713, EC 1.2.1.16, 1.2.1.24). Catalysed by succinate-semialdehyde dehydrogenase / glutarate-semialdehyde dehydrogenase: gabD (HU763_000965); succinate-semialdehyde dehydrogenase: HU763_012225.
  Succinate semialdehyde => Succinate. Succinate semialdehyde + NADP+ + H2O <=> Succinate + NADPH + H+ (R00714, EC 1.2.1.16, 1.2.1.79). Catalysed by succinate-semialdehyde dehydrogenase / glutarate-semialdehyde dehydrogenase: gabD; succinate-semialdehyde dehydrogenase: HU763_012225.
  Nicotinate D-ribonucleotide <=> Nicotinate. Nicotinate D-ribonucleotide + Diphosphate + ADP + Orthophosphate <=> Nicotinate + 5-Phospho-alpha-D-ribose 1-diphosphate + ATP + H2O + H+ (R01724, EC 6.3.4.21). Catalysed by nicotinate phosphoribosyltransferase: pncB (HU763_010680), pncB (HU763_021805).
  Nicotinate D-ribonucleotide => Nicotinate D-ribonucleoside. Nicotinate D-ribonucleotide + H2O <=> Nicotinate D-ribonucleoside + Orthophosphate (R03346, EC 3.1.3.5). Catalysed by 5'-nucleotidase: HU763_014560; 5'/3'-nucleotidase: surE (HU763_005970).
  Deamino-NAD+ => Nicotinate D-ribonucleotide. Deamino-NAD+ + H2O <=> AMP + Nicotinate D-ribonucleotide (R03004, EC 3.6.1.22, 3.6.1.9). Catalysed by NAD+ diphosphatase: nudC (HU763_015475); nucleoside triphosphate diphosphatase: mazG (HU763_006230).
  Nicotinamide => Nicotinate. Nicotinamide + H2O <=> Nicotinate + Ammonia (R01268, EC 3.5.1.19). Catalysed by nicotinamidase/pyrazinamidase: HU763_010685.
  NAD+ => Nicotinamide D-ribonucleotide. NAD+ + H2O <=> AMP + Nicotinamide D-ribonucleotide (R00103, EC 3.6.1.22, 3.6.1.9). Catalysed by NAD+ diphosphatase: nudC; nucleoside triphosphate diphosphatase: mazG.
  Nicotinamide D-ribonucleotide <=> NAD+. ATP + Nicotinamide D-ribonucleotide <=> Diphosphate + NAD+ (R00137, EC 2.7.7.18). Catalysed by nicotinate-nucleotide adenylyltransferase: nadD.
  NAD+ => NADP+. ATP + NAD+ <=> ADP + NADP+ (R00104, EC 2.7.1.23). Catalysed by NAD+ kinase: HU763_008140.
  NAD+ <=> NADP+. NADPH + NAD+ <=> NADP+ + NADH (R00112, EC 1.6.1.1). Catalysed by NAD(P) transhydrogenase: sthA (HU763_008745).
  NAD+ <=> NADP+. NADPH + NAD+ + H+ <=> NADP+ + NADH + H+ (R13176, EC 7.1.1.1). Catalysed by proton-translocating NAD(P)+ transhydrogenase subunit alpha: HU763_000595, HU763_000590; proton-translocating NAD(P)+ transhydrogenase subunit beta: HU763_000585.
  Nicotinamide D-ribonucleotide => Nicotinate D-ribonucleotide. Nicotinamide D-ribonucleotide + H2O <=> Nicotinate D-ribonucleotide + Ammonia (R02322, EC 3.5.1.42). Catalysed by nicotinamide-nucleotide amidase: HU763_006090, HU763_010885.
  Nicotinamide D-ribonucleotide => Nicotinamide-beta-riboside. Nicotinamide D-ribonucleotide + H2O <=> Nicotinamide-beta-riboside + Orthophosphate (R02323, EC 3.1.3.5). Catalysed by 5'-nucleotidase: HU763_014560; 5'/3'-nucleotidase: surE.

Name of this pathway: Nicotinate and nicotinamide metabolism - Pseudomonas anuradhapurensis
KEGG pathway panh00760
Class: Metabolism > Metabolism of cofactors and vitamins

[Modules complete in this genome]
  NAD biosynthesis, aspartate => quinolinate => NAD (M00115)
